Folate transport and metabolism - Rhopilema esculentum
KEGG pathway res04981
Organism: Rhopilema esculentum (Eukaryotes > Animals > other Eumetazoa > Cnidarians)
Projected from a reference pathway through KEGG orthologs, so not all of it need apply to this organism.
Only part of this genome's gene assignments is listed here.
Class: Organismal Systems > Digestive system

Genes
* 135688105: dihydrofolate reductase-like [K00287; EC 1.5.1.3]
* 135688377: dihydrofolate reductase-like [K00287; EC 1.5.1.3]
* 135681174: C-1-tetrahydrofolate synthase, cytoplasmic-like [K00288; EC 1.5.1.5, 3.5.4.9, 6.3.4.3]
* 135687789: betaine--homocysteine S-methyltransferase 1-like [K00544; EC 2.1.1.5]
* 135688357: S-methylmethionine--homocysteine S-methyltransferase BHMT2-like isoform X1 [K00544; EC 2.1.1.5]
* 135688409: betaine--homocysteine S-methyltransferase 1-like [K00544; EC 2.1.1.5]
* 135684757: homocysteine S-methyltransferase YbgG-like isoform X1 [K00547; EC 2.1.1.10]
* 135686684: methionine synthase-like isoform X1 [K00548; EC 2.1.1.13]
* 135695325: thymidylate synthase-like [K00560; EC 2.1.1.45]
* 135682025: serine hydroxymethyltransferase, mitochondrial-like isoform X1 [K00600; EC 2.1.2.1]
* 135692113: serine hydroxymethyltransferase-like [K00600; EC 2.1.2.1]
* 135694176: folylpolyglutamate synthase, mitochondrial-like [K01930; EC 6.3.2.17]
* 135682471: 5-formyltetrahydrofolate cyclo-ligase-like [K01934; EC 6.3.3.2]
* 135684222: ATP-binding cassette, subfamily C (CFTR/MRP), member 3 [K05667]
* 135685928: ATP-binding cassette, subfamily C (CFTR/MRP), member 5 [K05668]
* 135685380: LOW QUALITY PROTEIN: ATP-binding cassette sub-family C member 4-like [K05673]
* 135685863: ATP-binding cassette sub-family C member 4-like [K05673]
* 135681522: ATP-binding cassette, subfamily G (WHITE), member 2 [K05681]
* 135686587: folate receptor [K13649]
* 135693287: putative N-acetylated-alpha-linked acidic dipeptidase [K14592; EC 3.4.17.21]
* 135694927: putative N-acetylated-alpha-linked acidic dipeptidase [K14592; EC 3.4.17.21]
* 135687137: lysosomal proton-coupled steroid conjugate and bile acid symporter SLC46A3-like [K14613]
* 135689696: lysosomal proton-coupled steroid conjugate and bile acid symporter SLC46A3-like [K14613]
* 135694859: proton-coupled folate transporter-like [K14613]
* 135688551: methylenetetrahydrofolate reductase (NADPH)-like isoform X1 [K25004; EC 1.5.1.53]
* 135688553: methylenetetrahydrofolate reductase (NADPH)-like [K25004; EC 1.5.1.53]
